Rhizobium sp. NLR16a

Carbohydrate-active enzymes of this genome, by CAZy family (locus or protein name [GenBank protein]).
Taxonomy ID: 2731112
Lineage: cellular organisms; Bacteria; Pseudomonadati; Pseudomonadota; Alphaproteobacteria; Hyphomicrobiales; Rhizobiaceae; Rhizobium/Agrobacterium group; Rhizobium; unclassified Rhizobium
Glycoside Hydrolases (GH) in 81 proteins; GlycosylTransferases (GT) in 72 proteins; Polysaccharide Lyases (PL) in 1 proteins; Carbohydrate Esterases (CE) in 7 proteins; Carbohydrate-Binding Modules (CBM) in 10 proteins

GH1 (1): J7U39_00510 [QTU96717.1]
GH2 (4): J7U39_06495 [QTU97818.1]; J7U39_00155 [QTU96649.1]; J7U39_26300 [QTU99668.1]; J7U39_17670 [QTU96245.1]
GH3 (3): J7U39_24260 [QTU99279.1]; J7U39_20715 [QTU99039.1]; J7U39_10245 (NagZ) [QTU94869.1]
GH4 (2): J7U39_23030 [QTU99503.1]; J7U39_23005 [QTU99498.1]
GH5 (1): J7U39_18840 [QTU96463.1]
GH8 (1): J7U39_11685 [QTU95131.1]
GH10 (1): J7U39_02845 [QTU97150.1]
GH13 (5): J7U39_21630 (TreS) [QTU98741.1]; J7U39_07545 [QTU98011.1]; J7U39_03405 [QTU97255.1]; J7U39_22540 (TreY) [QTU99411.1]; J7U39_16490 [QTU96026.1]
GH15 (1): J7U39_20865 [QTU99066.1]
GH16 (1): J7U39_01965 [QTU96983.1]
GH19 (1): J7U39_13105 [QTU95398.1]
GH20 (2): J7U39_00250 [QTU96668.1]; J7U39_24560 [QTU99335.1]
GH23 (6): J7U39_31515 [QTV00864.1]; J7U39_31495 [QTV00860.1]; J7U39_04565 [QTU97470.1]; J7U39_12605 [QTU95307.1]; J7U39_04590 [QTU97475.1]; J7U39_10390 [QTU94893.1]
GH24 (3): J7U39_09215 [QTU98319.1]; J7U39_14015 [QTU95561.1]; J7U39_08245 [QTU98137.1]
GH25 (3): J7U39_07665 [QTU98032.1]; J7U39_04545 [QTU97466.1]; J7U39_12350 [QTU95257.1]
GH26 (1): J7U39_19640 [QTU96611.1]
GH28 (1): J7U39_21535 [QTU98723.1]
GH29 (1): J7U39_21480 [QTU98712.1]
GH31 (1): J7U39_27195 [QTV00242.1]
GH32 (2): J7U39_24365 [QTU99300.1]; J7U39_20300 [QTU98967.1]
GH33 (1): J7U39_30475 [QTV00778.1]
GH38 (1): J7U39_20650 [QTU99026.1]
GH42 (1): J7U39_02035 [QTU96996.1]
GH43+CBM91 (1): J7U39_06515 [QTU97822.1]
GH51 (1): J7U39_23550 [QTU99149.1]
GH77 (1): J7U39_21695 (MalQ) [QTU98754.1]
GH78 (1): J7U39_29785 [QTV00420.1]
GH91 (1): J7U39_24370 [QTU99301.1]
GH94 (2): J7U39_24580 [QTU99339.1]; J7U39_14740 [QTU95693.1]
GH102 (1): J7U39_26760 [QTU99754.1]
GH103 (4): J7U39_00930 [QTU96797.1]; J7U39_04540 [QTU97465.1]; J7U39_26585 [QTU99721.1]; J7U39_19385 [QTU96563.1]
GH105 (1): J7U39_21530 [QTU98722.1]
GH127 (1): J7U39_25180 [QTU99892.1]
GH141 (1): J7U39_12715 [QTU98562.1]
GH144 (2): J7U39_14735 [QTU95692.1]; J7U39_26360 [QTU99680.1]
GH154 (1): J7U39_19625 [QTU98621.1]
GH176 (1): J7U39_13275 [QTU95429.1]
GHnc (8): J7U39_02755 [QTU97133.1]; J7U39_16600 [QTU96048.1]; J7U39_05825 [QTU97699.1]; J7U39_17275 [QTU96174.1]; J7U39_16930 (fragment) [QTU96114.1]; J7U39_14190 [QTU95595.1]; J7U39_05830 [QTU97700.1]; J7U39_02065 [QTU98465.1]
GHnc+GH13 (1): J7U39_21625 [QTU98740.1]
GT1 (4): J7U39_02780 (fragment) [QTU97138.1]; J7U39_22715 [QTU99443.1]; J7U39_22705 [QTU99441.1]; J7U39_02775 (fragment) [QTU97137.1]
GT2 (21): J7U39_29745 [QTV00412.1]; J7U39_27800 (NodC) [QTV00340.1]; J7U39_14050 [QTU95567.1]; J7U39_02800 [QTU97142.1]; J7U39_11800 [QTU95152.1]; J7U39_02910 [QTU97162.1]; J7U39_05120 [QTU97573.1]; J7U39_18650 [QTU96429.1]; J7U39_04260 [QTU97411.1]; J7U39_02930 [QTU97166.1]; J7U39_11695 (BcsA) [QTU95133.1]; J7U39_11795 [QTU95151.1]; J7U39_12725 [QTU95328.1]; J7U39_24420 [QTU99310.1]; J7U39_12915 [QTU95364.1]; J7U39_16180 [QTU95966.1]; J7U39_02805 [QTU97143.1]; J7U39_02810 [QTU97144.1]; J7U39_16265 [QTU95982.1]; J7U39_02935 [QTU97167.1]; J7U39_19650 [QTU96613.1]
GT2+CEnc (1): J7U39_02915 [QTU97163.1]
GT4 (14): J7U39_30610 [QTV00843.1]; J7U39_02840 [QTU97149.1]; J7U39_12730 [QTU95329.1]; J7U39_22710 [QTU99442.1]; J7U39_01950 [QTU96980.1]; J7U39_22790 [QTU99458.1]; J7U39_04035 [QTU97372.1]; J7U39_13280 [QTU95430.1]; J7U39_03350 [QTU97244.1]; J7U39_12735 [QTU95330.1]; J7U39_26315 [QTU99671.1]; J7U39_01955 [QTU96981.1]; J7U39_26305 [QTU99669.1]; J7U39_11605 [QTU95118.1]
GT5 (1): J7U39_00755 (GlgA) [QTU96764.1]
GT8 (3): J7U39_01425 [QTU96891.1]; J7U39_01910 [QTU96972.1]; J7U39_03905 [QTU97348.1]
GT19 (1): J7U39_09585 (LpxB) [QTU98388.1]
GT20 (1): J7U39_17690 (OtsA) [QTU96249.1]
GT25 (1): J7U39_14660 [QTU95680.1]
GT26 (2): J7U39_16525 [QTU96033.1]; J7U39_12710 [QTU95326.1]
GT28 (1): J7U39_04655 (MurG) [QTU97487.1]
GT30 (1): J7U39_15700 (WaaA) [QTU95875.1]
GT35 (1): J7U39_00770 [QTU96767.1]
GT41 (1): J7U39_16650 [QTU96058.1]
GT51 (6): J7U39_13180 [QTU95412.1]; J7U39_26105 (MtgA) [QTU99632.1]; J7U39_19260 [QTU96540.1]; J7U39_13950 [QTU95549.1]; J7U39_11160 [QTU95037.1]; J7U39_22545 (PbpC) [QTU99412.1]
GT83 (3): J7U39_12910 [QTU95363.1]; J7U39_12925 [QTU95365.1]; J7U39_12920 [QTU98564.1]
GT84+GH189+GH94 (1): J7U39_26030 [QTU99617.1]
GT102 (1): J7U39_11820 [QTU95156.1]
GT119 (1): J7U39_04650 (FtsW) [QTU97486.1]
GT121 (1): J7U39_31285 [QTV00850.1]
GTnc (6): J7U39_30615 [QTV00805.1]; J7U39_15550 [QTU95845.1]; J7U39_16205 [QTU95971.1]; J7U39_01930 [QTU96976.1]; J7U39_16165 [QTU95963.1]; J7U39_01905 [QTU96971.1]
PLnc (1): J7U39_09750 [QTU98418.1]
CE1 (1): J7U39_20155 [QTU98940.1]
CE4 (3): J7U39_27805 (NodB) [QTV00341.1]; J7U39_12065 [QTU95204.1]; J7U39_03170 (PuuE) [QTU97210.1]
CE9 (1): J7U39_26230 (NagA) [QTU99655.1]
CE11 (1): J7U39_04695 [QTU97495.1]
CBM48+GH13 (6): J7U39_21690 (TreZ) [QTU98753.1]; J7U39_00745 (GlgX) [QTU96762.1]; J7U39_02515 (TreZ) [QTU97089.1]; J7U39_23635 (GlgX) [QTU99162.1]; J7U39_00765 (GlgB) [QTU96766.1]; J7U39_21635 (GlgB) [QTU98742.1]
CBM50 (2): J7U39_00965 [QTU96804.1]; J7U39_12415 [QTU95270.1]
CBM50+CBM50 (1): J7U39_10200 [QTU94861.1]